L-histidine biosynthesis in Tsuneonella suprasediminis

Class: Amino-acid biosynthesis. Proteins placed by automatic annotation (unreviewed entries).

Sub-pathway: L-histidine from 5-phospho-alpha-D-ribose 1-diphosphate
Step 1 of 9: ATP phosphoribosyltransferase (EC 2.4.2.17). Genes: hisG (D6858_05860, A0A419R3E1)
  1-(5-phospho-beta-D-ribosyl)-ATP + diphosphate = 5-phospho-alpha-D-ribose 1-diphosphate + ATP [RHEA:18473]
Step 2 of 9: phosphoribosyl-ATP diphosphatase (EC 3.6.1.31). Genes: hisE (D6858_09965, A0A419QZP7)
  1-(5-phospho-beta-D-ribosyl)-ATP + H2O = 1-(5-phospho-beta-D-ribosyl)-5'-AMP + diphosphate + H(+) [RHEA:22828]
Step 3 of 9: phosphoribosyl-AMP cyclohydrolase (EC 3.5.4.19); phosphoribosyl-ATP diphosphatase (EC 3.6.1.31). Genes: hisI (D6858_11860, A0A419R0M4)
  1-(5-phospho-beta-D-ribosyl)-5'-AMP + H2O = 1-(5-phospho-beta-D-ribosyl)-5-[(5-phospho-beta-D-ribosylamino)methylideneamino]imidazole-4-carboxamide [RHEA:20049]
  1-(5-phospho-beta-D-ribosyl)-ATP + H2O = 1-(5-phospho-beta-D-ribosyl)-5'-AMP + diphosphate + H(+) [RHEA:22828]
Step 4 of 9: 1-(5-phosphoribosyl)-5-[(5-phosphoribosylamino)methylideneamino]imidazole-4-carboxamide isomerase (EC 5.3.1.16). Genes: hisA (D6858_09950, A0A419R089)
  1-(5-phospho-beta-D-ribosyl)-5-[(5-phospho-beta-D-ribosylamino)methylideneamino]imidazole-4-carboxamide = 5-[(5-phospho-1-deoxy-D-ribulos-1-ylimino)methylamino]-1-(5-phospho-beta-D-ribosyl)imidazole-4-carboxamide [RHEA:15469]
Step 5 of 9: imidazole glycerol-phosphate synthase (EC 4.3.2.10). Genes: hisF (D6858_09955, A0A419QZR3)
  5-[(5-phospho-1-deoxy-D-ribulos-1-ylimino)methylamino]-1-(5-phospho-beta-D-ribosyl)imidazole-4-carboxamide + L-glutamine = D-erythro-1-(imidazol-4-yl)glycerol 3-phosphate + 5-amino-1-(5-phospho-beta-D-ribosyl)imidazole-4-carboxamide + L-glutamate + H(+) [RHEA:24793]
Step 5 of 9: imidazole glycerol-phosphate synthase (EC 4.3.2.10); glutaminase (EC 3.5.1.2). Genes: hisH (D6858_09945, A0A419R176)
  5-[(5-phospho-1-deoxy-D-ribulos-1-ylimino)methylamino]-1-(5-phospho-beta-D-ribosyl)imidazole-4-carboxamide + L-glutamine = D-erythro-1-(imidazol-4-yl)glycerol 3-phosphate + 5-amino-1-(5-phospho-beta-D-ribosyl)imidazole-4-carboxamide + L-glutamate + H(+) [RHEA:24793]
  L-glutamine + H2O = L-glutamate + NH4(+) [RHEA:15889]
Step 6 of 9: imidazoleglycerol-phosphate dehydratase (EC 4.2.1.19). Genes: hisB (D6858_09940, A0A419QZT7)
  D-erythro-1-(imidazol-4-yl)glycerol 3-phosphate = 3-(imidazol-4-yl)-2-oxopropyl phosphate + H2O [RHEA:11040]
Step 7 of 9: histidinol-phosphate transaminase (EC 2.6.1.9). Genes: hisC (D6858_01265, A0A419R685)
  L-histidinol phosphate + 2-oxoglutarate = 3-(imidazol-4-yl)-2-oxopropyl phosphate + L-glutamate [RHEA:23744]
Step 9 of 9: histidinol dehydrogenase (EC 1.1.1.23). Genes: hisD (D6858_05855, A0A419R2Z9)
  L-histidinol + 2 NAD(+) + H2O = L-histidine + 2 NADH + 3 H(+) [RHEA:20641]
